Organism: Allium sativum
Source: MapMan bin assignment (PLAZA 5.0)

Genes assigned to this bin (1):
- Asa6G06385

MapMan bin: Coenzyme metabolism > NAD/NADP biosynthesis > de-novo pathway > quinolinate synthase
Identifier: 7.9.1.2
Parent bin: Coenzyme metabolism > NAD/NADP biosynthesis > de-novo pathway
